Polypeptide chain elongation in Paramuricea clavata

Class: Protein biosynthesis. Proteins placed by automatic annotation (unreviewed entries).

Other members. Genes: PACLA_8A013012 (A0A7D9HJ26)
